Clusters of the STRING functional association network
Organism: Pristionchus pacificus
Each line gives the genes, then the name.

WBGene00272611, WBGene00278269, WBGene00277621, WBGene00280030, WBGene00092341, WBGene00094591, WBGene00094769, WBGene00100845, WBGene00101031, WBGene00101724, WBGene00109647, WBGene00112132, WBGene00116387 -> Mostly uncharacterized, incl. LEM domain, and Protein of unknown function (DUF851)
WBGene00272611, WBGene00277621, WBGene00092341, WBGene00094769, WBGene00101724 -> Mixed, incl. LEM domain, and Lymphocyte activation
WBGene00205731, WBGene00204999, WBGene00272273, WBGene00273011, WBGene00273844, WBGene00273251, WBGene00274739, WBGene00275354, WBGene00276277, WBGene00275072, WBGene00275071, WBGene00275126, WBGene00277222, WBGene00277307, WBGene00276336, WBGene00277007, WBGene00278724, WBGene00278706, WBGene00278930, WBGene00279655, WBGene00281662, WBGene00281251, WBGene00284752, rps-24, rps-7, WBGene00094440, WBGene00096050, WBGene00096268, WBGene00096297, WBGene00096445, WBGene00096590, WBGene00097721, WBGene00097776, WBGene00098566, WBGene00099059, WBGene00099599, WBGene00101336, WBGene00102308, WBGene00103813, WBGene00106749, WBGene00106753, WBGene00106788, WBGene00106868, WBGene00112025, WBGene00112026, WBGene00112250, WBGene00112908, WBGene00114199, WBGene00114251, WBGene00114683, WBGene00117715, WBGene00118108 -> Cytosolic large ribosomal subunit, and Ribosomal L22e protein family
WBGene00204999, WBGene00272273, WBGene00273011, WBGene00273844, WBGene00273251, WBGene00274739, WBGene00275354, WBGene00276277, WBGene00275071, WBGene00275126, WBGene00277222, WBGene00277307, WBGene00276336, WBGene00278724, WBGene00278706, WBGene00278930, WBGene00279655, WBGene00281662, WBGene00281251, rps-24, rps-7, WBGene00094440, WBGene00096050, WBGene00096268, WBGene00096297, WBGene00096445, WBGene00096590, WBGene00097721, WBGene00098566, WBGene00099059, WBGene00099599, WBGene00101336, WBGene00103813, WBGene00106749, WBGene00106753, WBGene00106788, WBGene00106868, WBGene00112025, WBGene00112026, WBGene00112250, WBGene00112908, WBGene00114199, WBGene00114251, WBGene00114683, WBGene00117715 -> Ribosomal protein, and Cytosolic large ribosomal subunit
WBGene00272273, WBGene00273011, WBGene00273844, WBGene00273251, WBGene00274739, WBGene00275354, WBGene00276277, WBGene00275071, WBGene00275126, WBGene00277307, WBGene00276336, WBGene00278724, WBGene00278706, WBGene00278930, WBGene00281662, WBGene00281251, rps-7, WBGene00094440, WBGene00096050, WBGene00096297, WBGene00096445, WBGene00096590, WBGene00097721, WBGene00098566, WBGene00099599, WBGene00101336, WBGene00106749, WBGene00106753, WBGene00106788, WBGene00112025, WBGene00112026, WBGene00112250, WBGene00114251, WBGene00114683, WBGene00117715 -> Cytoplasmic translation, and Ribosomal protein
WBGene00272273, WBGene00273844, WBGene00273251, WBGene00275354, WBGene00276277, WBGene00275126, WBGene00277307, WBGene00276336, WBGene00278724, WBGene00278706, WBGene00278930, WBGene00281662, rps-7, WBGene00094440, WBGene00096050, WBGene00096297, WBGene00096445, WBGene00096590, WBGene00097721, WBGene00099599, WBGene00101336, WBGene00106749, WBGene00106753, WBGene00106788, WBGene00112025, WBGene00112026, WBGene00112250, WBGene00114251, WBGene00114683, WBGene00117715 -> Cytoplasmic translation, and Ribosomal protein
WBGene00272273, WBGene00273844, WBGene00273251, WBGene00275354, WBGene00275126, WBGene00278724, WBGene00278930, WBGene00281662, rps-7, WBGene00094440, WBGene00096050, WBGene00096297, WBGene00096590, WBGene00097721, WBGene00099599, WBGene00101336, WBGene00106749, WBGene00106753, WBGene00106788, WBGene00112025, WBGene00112026, WBGene00112250, WBGene00114251, WBGene00114683, WBGene00117715 -> Ribosomal protein, and Cytosolic large ribosomal subunit
WBGene00273844, WBGene00275354, WBGene00278930, WBGene00281662, rps-7, WBGene00096297, WBGene00096590, WBGene00099599, WBGene00101336, WBGene00106749, WBGene00106753, WBGene00112025, WBGene00112026, WBGene00112250, WBGene00117715 -> Mixed, incl. 60s Acidic ribosomal protein, and rRNA-binding
WBGene00272273, WBGene00273251, WBGene00275126, WBGene00278724, WBGene00094440, WBGene00096050, WBGene00097721, WBGene00106788, WBGene00114251, WBGene00114683 -> Mixed, incl. Ribosomal protein S2, and 40S ribosomal protein S4 C-terminus
WBGene00204999, WBGene00277222, WBGene00279655, rps-24, WBGene00096268, WBGene00099059, WBGene00103813, WBGene00106868, WBGene00112908, WBGene00114199 -> Mixed, incl. Ribosomal protein S27, and Hypusine synthesis from eIF5A-lysine
WBGene00204999, WBGene00277222, rps-24, WBGene00103813, WBGene00112908 -> Mixed, incl. Hypusine synthesis from eIF5A-lysine, and Ribosomal protein L23/L15e core domain superfamily
WBGene00205731, WBGene00277007, WBGene00284752, WBGene00097776, WBGene00118108 -> Mixed, incl. Ribosomal protein L6, and Ribosomal L22e protein family
WBGene00111207, WBGene00203869, WBGene00276092, WBGene00092054, WBGene00092316, WBGene00112017, WBGene00115602 -> Mixed, incl. Ribosomal protein S8e, and 5S rRNA binding
WBGene00278269, WBGene00280030, WBGene00094591, WBGene00101031, WBGene00112132 -> Mixed, incl. Cysteine-type deubiquitinase activity, and Amiloride-sensitive sodium channel
WBGene00273821, WBGene00274783, WBGene00274869, WBGene00102135, WBGene00110773 -> Mixed, incl. Ribosomal protein L10, and Ribosomal_L15e
WBGene00271923, WBGene00274561, WBGene00276042, WBGene00275067, WBGene00276043, WBGene00277091, WBGene00278324, WBGene00279059, WBGene00279490, WBGene00281634, WBGene00280860, WBGene00281596, WBGene00282147, WBGene00093091, WBGene00099830, WBGene00100971, WBGene00101735, WBGene00104860, WBGene00108891, WBGene00112416, WBGene00112572, WBGene00112608, WBGene00113524 -> Mixed, incl. Organellar large ribosomal subunit, and Elongation factor Tu GTP binding domain
WBGene00271923, WBGene00274561, WBGene00276042, WBGene00276043, WBGene00277091, WBGene00279059, WBGene00279490, WBGene00281596, WBGene00093091, WBGene00099830, WBGene00100971, WBGene00101735, WBGene00104860, WBGene00108891, WBGene00112416, WBGene00112572, WBGene00112608, WBGene00113524 -> Mixed, incl. Organellar large ribosomal subunit, and Elongation factor Tu domain 2
WBGene00276042, WBGene00276043, WBGene00277091, WBGene00279059, WBGene00279490, WBGene00281596, WBGene00099830, WBGene00101735, WBGene00104860, WBGene00112416, WBGene00112572, WBGene00112608, WBGene00113524 -> Mostly uncharacterized, incl. Mitochondrial translational elongation, and ATPase regulator activity
WBGene00276043, WBGene00277091, WBGene00281596, WBGene00099830, WBGene00101735, WBGene00104860, WBGene00112416, WBGene00112572 -> Mixed, incl. Mitochondrial translational elongation, and Organellar large ribosomal subunit
WBGene00202918, WBGene00272845, WBGene00272023, WBGene00274256, WBGene00273822, WBGene00274612, WBGene00274642, WBGene00274496, WBGene00275299, WBGene00274936, WBGene00275576, WBGene00278182, WBGene00276779, WBGene00277210, WBGene00278056, WBGene00279642, WBGene00278498, WBGene00283094, rps-27, WBGene00089773, WBGene00092209, WBGene00094387, WBGene00094722, WBGene00095839, WBGene00095965, WBGene00095973, WBGene00099864, WBGene00101890, WBGene00101969, WBGene00102577, WBGene00103896, WBGene00108056, WBGene00108158, WBGene00108450, WBGene00108701, WBGene00110868, WBGene00112199, WBGene00113495, WBGene00114778, WBGene00116655 -> Translation preinitiation complex, and Ribosomal scanning and start codon recognition
WBGene00202918, WBGene00272845, WBGene00272023, WBGene00274256, WBGene00273822, WBGene00274612, WBGene00274496, WBGene00274936, WBGene00278182, WBGene00276779, WBGene00277210, WBGene00278056, WBGene00279642, WBGene00278498, rps-27, WBGene00089773, WBGene00092209, WBGene00094387, WBGene00094722, WBGene00095839, WBGene00095965, WBGene00095973, WBGene00101890, WBGene00101969, WBGene00103896, WBGene00108056, WBGene00108158, WBGene00108450, WBGene00108701, WBGene00110868, WBGene00112199, WBGene00113495, WBGene00114778, WBGene00116655 -> Translation preinitiation complex, and Ribosomal scanning and start codon recognition
WBGene00202918, WBGene00272845, WBGene00272023, WBGene00273822, WBGene00274612, WBGene00274496, WBGene00278182, WBGene00276779, WBGene00277210, WBGene00278056, WBGene00279642, WBGene00278498, rps-27, WBGene00092209, WBGene00094387, WBGene00094722, WBGene00095839, WBGene00095965, WBGene00095973, WBGene00101890, WBGene00101969, WBGene00103896, WBGene00108056, WBGene00108158, WBGene00108450, WBGene00110868, WBGene00112199, WBGene00114778, WBGene00116655 -> Translation preinitiation complex, and Ribosomal scanning and start codon recognition
WBGene00202918, WBGene00272845, WBGene00272023, WBGene00273822, WBGene00278182, WBGene00277210, WBGene00278056, WBGene00279642, rps-27, WBGene00092209, WBGene00094387, WBGene00094722, WBGene00095965, WBGene00095973, WBGene00101890, WBGene00101969, WBGene00103896, WBGene00108056, WBGene00108158, WBGene00108450, WBGene00110868, WBGene00112199, WBGene00114778, WBGene00116655 -> Mixed, incl. Translation preinitiation complex, and Ribosomal protein S27
WBGene00272845, WBGene00278182, WBGene00278056, rps-27, WBGene00092209, WBGene00094387, WBGene00094722, WBGene00095965, WBGene00095973, WBGene00101890, WBGene00101969, WBGene00103896, WBGene00108056, WBGene00108158, WBGene00108450, WBGene00110868, WBGene00112199, WBGene00114778, WBGene00116655 -> Mixed, incl. Translation preinitiation complex, and Ribosomal protein S27
WBGene00278182, WBGene00278056, WBGene00092209, WBGene00101969, WBGene00108158, WBGene00110868, WBGene00112199, WBGene00116655 -> Eukaryotic 43S preinitiation complex
WBGene00272845, WBGene00094387, WBGene00095973, WBGene00108056, WBGene00108450 -> Mixed, incl. Ribosomal protein S8e, and Eukaryotic translation initiation factor 1A
WBGene00202579, WBGene00275351, WBGene00278419, WBGene00097604, WBGene00106862, WBGene00106863, WBGene00107364, WBGene00107915, WBGene00108580, WBGene00116888 -> Signal recognition particle, and SRP54-type protein, GTPase domain
WBGene00202579, WBGene00278419, WBGene00107364, WBGene00107915, WBGene00108580 -> Signal recognition particle
WBGene00095261, WBGene00271995, WBGene00273580, WBGene00275322, WBGene00276503, WBGene00277823, WBGene00278849, WBGene00279826, WBGene00280387, WBGene00280879, WBGene00284828, WBGene00089718, WBGene00095671, WBGene00095915, WBGene00098065, WBGene00103689, WBGene00109931, WBGene00111046, WBGene00117099, WBGene00117485 -> Mixed, incl. Filamin-type immunoglobulin domains, and Gland morphogenesis
WBGene00272126, WBGene00273816, WBGene00274001, WBGene00274120, WBGene00274562, WBGene00276526, WBGene00275540, WBGene00276258, WBGene00278447, WBGene00278090, WBGene00281726, WBGene00281009, WBGene00280344, WBGene00281035, WBGene00281832, WBGene00283750, WBGene00282660, WBGene00283229, WBGene00089731, WBGene00090935, WBGene00091143, WBGene00092042, WBGene00092306, WBGene00094813, WBGene00095957, WBGene00096052, WBGene00096833, WBGene00096947, WBGene00098233, WBGene00098416, WBGene00100750, WBGene00100979, WBGene00102717, WBGene00103261, WBGene00103565, WBGene00103907, WBGene00105228, WBGene00105230, WBGene00106101, WBGene00106897, WBGene00109391, WBGene00110816, WBGene00111403, WBGene00112399, WBGene00113324, WBGene00114801, WBGene00115061, WBGene00115857, WBGene00117867, WBGene00118510, WBGene00118511, WBGene00118608 -> Organellar ribosome, and threonine-tRNA ligase activity
WBGene00276503, WBGene00277823, WBGene00279826, WBGene00280387, WBGene00280879, WBGene00089718, WBGene00095915, WBGene00098065, WBGene00103689, WBGene00109931, WBGene00111046, WBGene00117485 -> Mixed, incl. Filamin-type immunoglobulin domains, and Antistasin family
WBGene00273816, WBGene00274120, WBGene00278447, WBGene00283750, WBGene00089731, WBGene00091143, WBGene00092042, WBGene00092306, WBGene00096052, WBGene00098233, WBGene00098416, WBGene00100979, WBGene00102717, WBGene00103261, WBGene00103907, WBGene00106101, WBGene00106897, WBGene00109391, WBGene00110816, WBGene00111403, WBGene00112399, WBGene00113324, WBGene00115061, WBGene00115857, WBGene00117867, WBGene00118510 -> Mixed, incl. Organellar large ribosomal subunit, and threonine-tRNA ligase activity
WBGene00273816, WBGene00278447, WBGene00283750, WBGene00089731, WBGene00091143, WBGene00092042, WBGene00092306, WBGene00096052, WBGene00098416, WBGene00100979, WBGene00103261, WBGene00103907, WBGene00106101, WBGene00106897, WBGene00109391, WBGene00110816, WBGene00112399, WBGene00113324, WBGene00115061, WBGene00117867, WBGene00118510 -> Mixed, incl. Organellar large ribosomal subunit, and SRR1 domain
WBGene00273816, WBGene00283750, WBGene00092042, WBGene00092306, WBGene00096052, WBGene00100979, WBGene00103261, WBGene00103907, WBGene00106101, WBGene00106897, WBGene00109391, WBGene00112399, WBGene00113324, WBGene00115061, WBGene00118510 -> Organellar large ribosomal subunit, and SRR1 domain
WBGene00276503, WBGene00280879, WBGene00089718, WBGene00098065, WBGene00103689, WBGene00109931, WBGene00111046 -> Mixed, incl. Filamin-type immunoglobulin domains, and Antistasin family
WBGene00092306, WBGene00100979, WBGene00103907, WBGene00106101, WBGene00109391 -> Mixed, incl. SRR1 domain, and Ribosomal protein L22p/L17e
WBGene00273816, WBGene00092042, WBGene00096052, WBGene00106897, WBGene00112399, WBGene00113324 -> Mixed, incl. RF-1 domain, and Ribosomal protein L13
WBGene00272126, WBGene00275540, WBGene00276258, WBGene00278090, WBGene00281726, WBGene00281009, WBGene00280344, WBGene00281035, WBGene00281832, WBGene00282660, WBGene00283229, WBGene00090935, WBGene00094813, WBGene00095957, WBGene00096833, WBGene00096947, WBGene00100750, WBGene00103565, WBGene00105230, WBGene00114801, WBGene00118511, WBGene00118608 -> Organellar small ribosomal subunit, and These are enzymes that catalyze nonsubstrate specific conversions of nucleoside diphosphates to nucleoside triphosphates. These enzymes play important roles in bacterial growth, signal transduction and pathogenicity.
WBGene00272126, WBGene00281726, WBGene00281009, WBGene00280344, WBGene00281035, WBGene00281832, WBGene00282660, WBGene00283229, WBGene00094813, WBGene00095957, WBGene00096833, WBGene00096947, WBGene00100750, WBGene00103565, WBGene00114801, WBGene00118511, WBGene00118608 -> Organellar small ribosomal subunit, and CHCH domain
WBGene00272126, WBGene00281726, WBGene00281009, WBGene00280344, WBGene00281035, WBGene00282660, WBGene00094813, WBGene00095957, WBGene00096833, WBGene00114801, WBGene00118511 -> Organellar small ribosomal subunit
